External stimuli response > temperature > heat response > cytosolic chaperone (Hsp101)
Eucalyptus grandis, MapMan bin assignment (PLAZA 5.0)

Identifier: 26.4.2.3
Parent bin: External stimuli response > temperature > heat response

Genes assigned to this bin (2):
- LOC104420441 (chaperone protein ClpB1)
- LOC104426006 (chaperone protein ClpB1)
